Organism: Nonomuraea pusilla. Proteins placed by automatic annotation (unreviewed entries).

Sub-pathway: GMP from XMP (L-Gln route)
Step 1 of 1: GMP synthase (glutamine-hydrolyzing) (EC 6.3.5.2). Genes: guaA (SAMN05660976_04168, A0A1H7VIM8)
  XMP + L-glutamine + ATP + H2O = GMP + L-glutamate + AMP + diphosphate + 2 H(+) [RHEA:11680]

Pathway: GMP biosynthesis (purine metabolism) in Nonomuraea pusilla.
